Organism: Chlamydomonas reinhardtii
Source: MapMan bin assignment (PLAZA 5.0)

Genes assigned to this bin (1):
- CHLRE_01g016050v5 (uncharacterized protein)

MapMan bin: RNA processing > pre-mRNA splicing > U2-type-intron-specific major spliceosome > U5 small nuclear ribonucleoprotein particle (snRNP) > protein factor (PRPF8/SUS2)
Identifier: 16.2.1.4.4
Parent bin: RNA processing > pre-mRNA splicing > U2-type-intron-specific major spliceosome > U5 small nuclear ribonucleoprotein particle (snRNP)
